Organism: Manihot esculenta
Source: MapMan bin assignment (MapMan store resource 540)

Genes assigned to this bin (2):
- LOC110613868 (NADH--cytochrome b5 reductase 1)
- LOC110623529 (NADH--cytochrome b5 reductase 1)

MapMan bin: Lipid metabolism > fatty acid metabolism > fatty acid desaturation > electron supply > NADH:cytochrome-b5 reductase (CBR1)
Identifier: 5.1.7.1.1
Parent bin: Lipid metabolism > fatty acid metabolism > fatty acid desaturation > electron supply
